Phylloquinone biosynthesis in Citrus clementina

Organism: Citrus clementina. PlantSEED functional roles with their genes and reactions; genes were assigned by protein similarity to curated Arabidopsis enzymes.

Isochorismate synthase (EC 5.4.4.2)
  genes: Ciclev10024236m
  Chorismate <=> Isochorismate
2-succinyl-5-enolpyruvyl-6-hydroxy-3-cyclohexene-1-carboxylic-acid synthase (EC 2.2.1.9)
  genes: Ciclev10030492m
  2-Oxoglutarate + H+ + Isochorismate <=> CO2 + 2-Succinyl-5-enolpyruvyl-6-hydroxy-3-cyclohexene-1-carboxylate
2-succinyl-6-hydroxy-2,4-cyclohexadiene-1-carboxylate synthase (EC 4.2.99.20)
  genes: Ciclev10030492m
  2-Succinyl-5-enolpyruvyl-6-hydroxy-3-cyclohexene-1-carboxylate => Pyruvate + SHCHC
O-succinylbenzoate synthase (EC 4.2.1.113)
  genes: Ciclev10030492m
  SHCHC => H2O + Succinylbenzoate
O-succinylbenzoic acid--CoA ligase (EC 6.2.1.26)
  genes: Ciclev10017814m
  ATP + CoA + Succinylbenzoate <=> ADP + Phosphate + Succinylbenzoyl-CoA
Naphthoate synthase (EC 4.1.3.36)
  genes: Ciclev10032070m
  H+ + Succinylbenzoyl-CoA => H2O + 1,4-Dihydroxy-2-naphthoyl-CoA
1,4-dihydroxy-2-naphthoyl-CoA hydrolase (EC 3.1.2.28), plant type
  genes: Ciclev10006547m, Ciclev10006514m
  H2O + 1,4-Dihydroxy-2-naphthoyl-CoA => CoA + H+ + 1-4-Dihydroxy-2-naphthoate
1,4-dihydroxy-2-naphthoate polyprenyltransferase (EC 2.5.1.74)
  genes: Ciclev10028615m
  H+ + 1-4-Dihydroxy-2-naphthoate + Phytyl diphosphate => CO2 + PPi + 3-phytyl-1,4-naphtoquinol
2-heptaprenyl-1,4-naphthoquinone methyltransferase MenG of phylloquinone biosynthesis (EC 2.1.1.-)
  genes: Ciclev10032509m
  S-Adenosyl-L-methionine + 3-phytyl-1,4-naphtoquinol <=> S-Adenosyl-homocysteine + H+ + Phytonadiol
Geranylgeranyl pyrophosphate synthetase (EC 2.5.1.29)
  genes: Ciclev10002201m, Ciclev10003969m, Ciclev10002259m, Ciclev10025935m, Ciclev10012011m, Ciclev10012067m, Ciclev10013734m, Ciclev10030419m
  Isopentenyldiphosphate + Farnesyldiphosphate => PPi + Geranylgeranyl diphosphate
Geranylgeranyl diphosphate reductase (EC 1.3.1.83)
  genes: Ciclev10020061m, Ciclev10015206m
  NADPH + H+ + Tetrahydrogeranylgeranyl diphosphate => NADP + Phytyl diphosphate
  NADPH + H+ + Dihydrogeranylgeranyl diphosphate => NADP + Tetrahydrogeranylgeranyl diphosphate
  NADPH + H+ + Geranylgeranyl diphosphate => NADP + Dihydrogeranylgeranyl diphosphate
  NADPH + H+ + GG-chl a <=> NADP + dihydroGG-chl a
  NADPH + 2 H+ + tetrahydroGG-chl a <=> NADP + Chlorophyll a
  NADPH + H+ + dihydroGG-chl a <=> NADP + tetrahydroGG-chl a

Class: Cofactors

MetaCyc pathways covered: phylloquinol biosynthesis; phytyl diphosphate biosynthesis